L-phenylalanine degradation II (anaerobic) in Paragemmobacter aquarius
Subsystem of Gemmobacter-aquarius (paromita98/RECONSTRUCTION-OF-GENOME-SCALE-METABOLIC-MODEL), a genome-scale metabolic model of Paragemmobacter aquarius. It holds 6 reactions and 10 genes.

1. L-Tryptophan:2-oxoglutarate aminotransferase (rxn00483_c0), EC 2.6.1.1, 2.6.1.57, 2.6.1.27
   2-Oxoglutarate + L-Tryptophan <-> L-Glutamate + Indolepyruvate  (cytosol)
   Genes: NZ_CP028918_1_2445599_2446780 or NZ_CP028918_1_351560_352732
   KEGG R00684; MetaNetX MNXR104947

2. L-Phenylalanine:2-oxoglutarate aminotransferase (rxn00493_c0), EC 2.6.1.1, 2.6.1.57, 2.6.1.27
   2-Oxoglutarate + L-Phenylalanine <-> L-Glutamate + Phenylpyruvate  (cytosol)
   Genes: NZ_CP028918_1_2445599_2446780 or NZ_CP028918_1_351560_352732
   MetaNetX MNXR102631

3. 5-Hydroxy-L-tryptophan:2-oxoglutarate aminotransferase (rxn01947_c0), EC 2.6.1.1, 2.6.1.57, 2.6.1.27
   2-Oxoglutarate + 5-Hydroxy-L-tryptophan <-> L-Glutamate + 5-Hydroxyindolepyruvate  (cytosol)
   Genes: NZ_CP028918_1_2445599_2446780 or NZ_CP028918_1_351560_352732
   MetaNetX MNXR107675

4. phenylpyruvate carboxy-lyase (phenylacetaldehyde-forming) (rxn01003_c0), EC 4.1.1.43
   H+ + Phenylpyruvate -> CO2 + alpha-Tolualdehyde  (cytosol)
   Genes: NZ_CP028918_1_1259404_1258400
   MetaNetX MNXR103152

5. Phenylacetaldehyde:NAD+ oxidoreductase (rxn01840_c0), EC 1.2.1.5
   H2O + NAD + alpha-Tolualdehyde <-> H+ + NADH + PACT  (cytosol)
   Genes: NZ_CP028918_1_1433937_1432510 or NZ_CP028918_1_2025767_2024346 or NZ_CP028918_1_2453730_2452324 or NZ_CP028918_1_3376311_3377729 or NZ_CP028918_1_498095_499534 or NZ_CP028918_1_542245_540866 or NZ_CP028918_1_722600_724018
   KEGG R02536; MetaNetX MNXR95743

6. 3-(indol-3-yl)pyruvate carboxy-lyase [(2-indol-3-yl)acetaldehyde-forming] (rxn01450_c0), EC 4.1.1.43
   H+ + Indolepyruvate -> CO2 + Indoleacetaldehyde  (cytosol)
   Genes: NZ_CP028918_1_1259404_1258400
   KEGG R01974; MetaNetX MNXR100837